Pathway: Autophagy - animal - Daphnia magna (water flea)
KEGG pathway dmk04140
Organism: Daphnia magna (water flea) (Eukaryotes > Animals > other Arthropods > Crustaceans)
The steps and any description are KEGG's general ones. This genome's genes are matched to them by orthology.
Class: Cellular Processes > Transport and catabolism

[Interactions and regulation (reference wiring, genes placed by orthology)]
116929116 [PTEN] inhibits Phosphatidylinositol-3,4,5-trisphosphate by dephosphorylation.
Phosphatidylinositol-3,4,5-trisphosphate activates Pdk1.
Pdk1 activates Akt by phosphorylation.
Akt inhibits gig by phosphorylation.
gig inhibits Rheb.
Rheb activates the complex of raptor + Tor + Lst8.
The complex of raptor + Tor + Lst8 activates 116930833 [IGBP1]/123476019 [IGBP1] and 116931739 [RPS6KB].
The complex of raptor + Tor + Lst8 inhibits Atg1 and 116916687 [ATG13] by phosphorylation.
116931739 [RPS6KB] indirectly inhibits chico.
chico activates Pi3K92E group (Pi3K92E, 116918206 [PIK3CA_B_D], 116919990 [PIK3R1_2_3], 116922034 [PIK3R1_2_3]).
Pi3K92E group activates Phosphatidylinositol-3,4,5-trisphosphate by phosphorylation.
116930833 [IGBP1]/123476019 [IGBP1] activates mts.
mts inhibits Atg1 by dephosphorylation.
Atg1 activates 123469471 [ATG2], Atg17 and 116916687 [ATG13] by phosphorylation.
Atg1 binds Atg101.
116916687 [ATG13] activates Atg9.
116916687 [ATG13] binds Atg17 and Atg101.
123469471 [ATG2] binds Atg18a/116916732 [WDR45]/116925284 [WDR45].
Ras85D/Ras64B indirectly activates Pdk1.
Dsor1 activates rl by phosphorylation.
rl activates gig by phosphorylation.
116931118 [C9ORF72] activates Rab8 group (Rab8, Rab39, 123475252 [RAB39B], 123475285 [RAB39B], 123475322 [RAB39B]).
Rab8 group binds GDP.
Rab8 group binds GTP.
Rab1 activates 116931118 [C9ORF72].
116931118 [C9ORF72] binds Atg1, 116916687 [ATG13] and Atg17.
116926231 [HIF1A] indirectly activates BNIP3.
BNIP3 inhibits Rheb.
RagA-B activates the complex of raptor + Tor + Lst8.
Lst8 binds Tor.
116922447 [PKA]/116925088 [PKA] inhibits AMPKalpha, Atg1 and 116916687 [ATG13] by phosphorylation.
AMPKalpha activates gig by phosphorylation.
AMPKalpha inhibits raptor by phosphorylation.
raptor binds Tor.
Spt20 activates Atg9.
1-Phosphatidyl-1D-myo-inositol 3-phosphate activates Atg18a/116916732 [WDR45]/116925284 [WDR45].

[Genes]
chico (116921553): mucin-17 [K16172]
Pi3K92E (116918205): phosphatidylinositol 4,5-bisphosphate 3-kinase catalytic subunit beta isoform [K00922; EC 2.7.1.153]
116918206: phosphatidylinositol 4,5-bisphosphate 3-kinase catalytic subunit alpha isoform [K00922; EC 2.7.1.153]
116919990: phosphatidylinositol 3-kinase regulatory subunit gamma [K02649]
116922034: phosphatidylinositol 3-kinase regulatory subunit beta isoform X1 [K02649]
Pdk1 (116919464): 3-phosphoinositide-dependent protein kinase 1 [K06276; EC 2.7.11.1]
Akt (116934761): RAC serine/threonine-protein kinase [K04456; EC 2.7.11.1]
116929116: LOW QUALITY PROTEIN: phosphatidylinositol 3,4,5-trisphosphate 3-phosphatase and dual-specificity protein phosphatase PTEN [K01110; EC 3.1.3.16, 3.1.3.48, 3.1.3.67]
Ras85D (116924867): GTPase HRas [K07827]
Ras64B (116920342): ras-like protein 2 [K07830]
Dsor1 (116936587): dual specificity mitogen-activated protein kinase kinase 1 isoform X1 [K04368; EC 2.7.12.2]
rl (116919859): mitogen-activated protein kinase 1 [K04371; EC 2.7.11.24]
116926231: hypoxia-inducible factor 1-alpha isoform X1 [K08268]
gig (116929674): tuberin [K07207]
BNIP3 (116929975): BCL2/adenovirus E1B 19 kDa protein-interacting protein 3 isoform X1 [K15464]
Rheb (116929831): GTP-binding protein Rheb [K07208]
raptor (116917034): LOW QUALITY PROTEIN: regulatory-associated protein of mTOR [K07204]
Tor (116924921): LOW QUALITY PROTEIN: serine/threonine-protein kinase mTOR [K07203; EC 2.7.11.1]
Lst8 (116924341): target of rapamycin complex subunit lst8 [K08266]
116931739: ribosomal protein S6 kinase beta-2 [K04688; EC 2.7.11.1]
116930833: immunoglobulin-binding protein 1 [K17606]
123476019: LOW QUALITY PROTEIN: immunoglobulin-binding protein 1-like [K17606]
mts (116921414): serine/threonine-protein phosphatase 2A catalytic subunit alpha isoform [K04382; EC 3.1.3.16]
Atg1 (116919519): serine/threonine-protein kinase ULK2 [K08269; EC 2.7.11.1]
116916687: autophagy-related protein 13 [K08331]
Atg101 (116926135): autophagy-related protein 101 [K19730]
Atg17 (116916094): RB1-inducible coiled-coil protein 1 [K17589]
116932894: autophagy-related protein 2 homolog
123469471: autophagy-related protein 2 homolog A-like isoform X1 [K17906]
Atg18a (116929352): WD repeat domain phosphoinositide-interacting protein 2 isoform X1 [K17908]
116916732: WD repeat domain phosphoinositide-interacting protein 3 [K22991]
116925284: WD repeat domain phosphoinositide-interacting protein 4 [K22991]
Atg9 (116917170): autophagy-related protein 9A [K17907]
Spt20 (116926396): helicase domino isoform X1 [K21245]
116931118: uncharacterized protein LOC116931118 isoform X1 [K23609]
Rab8 (116924753): ras-related protein Rab-8A isoform X1 [K07901]
Rab39 (116915629): ras-related protein Rab-39B isoform X1 [K07925]
123475252: ras-related protein Rab-39A-like [K07925]
123475285: ras-related protein Rab-39A-like [K07925]
123475322: ras-related protein Rab-39A-like [K07925]
116919393: serine/threonine-protein kinase TBK1 [K05410; EC 2.7.11.10]
Rab1 (116931716): ras-related protein Rab-1A [K07874]
RagA-B (116932028): ras-related GTP-binding protein [K16185]
AMPKalpha (116930435): 5'-AMP-activated protein kinase catalytic subunit alpha-2 [K07198; EC 2.7.11.31]
116922447: cAMP-dependent protein kinase catalytic subunit beta [K04345; EC 2.7.11.11]
116925088: cAMP-dependent protein kinase catalytic subunit 1 isoform X4 [K04345; EC 2.7.11.11]
116924818: putative protein kinase [K06068; EC 2.7.11.13]
